Organism: Dichanthelium oligosanthes
Source: PlantRegMap
Method: promoter motif matches that lie in conserved elements or pass the FunTFBS conservation filter

Targets with a functional binding site (FunTFBS) (12):
Do004639.1, Do005437.1, Do008485.1, Do011112.1, Do011756.1, Do012420.1, Do015092.1, Do016718.1, Do017615.1, Do024063.1, Do027758.1, Do029078.1

Targets with a motif in a conserved element (32):
Do008473.1, Do015349.1, Do015215.1, Do017395.1, Do012262.1, Do018516.1, Do026877.1, Do015942.1, Do018111.1, Do006450.1, Do001532.1, Do003286.1, Do005458.1, Do004452.1, Do017565.1, Do009576.1, Do011150.1, Do016918.1, Do009566.1, Do013014.1, Do013092.1, Do007727.1, Do028415.1, Do016390.1, Do005347.1,
Do013884.1, Do010997.1, Do010347.1, Do006137.1, Do006063.1, Do002742.1, Do012979.1

Regulon: Do018112.1 targets
